# Benzoate degradation - Anaerotruncus colihominis
KEGG pathway acol00362
Organism: Anaerotruncus colihominis (Prokaryotes > Bacteria > Clostridia > Anaerotruncus)
The steps and any description are KEGG's general ones. This genome's genes are matched to them by orthology.
Class: Metabolism > Xenobiotics biodegradation and metabolism

Reactions
- (S)-3-Hydroxybutanoyl-CoA => Acetoacetyl-CoA. (S)-3-Hydroxybutanoyl-CoA + NADP+ <=> Acetoacetyl-CoA + NADPH + H+ (R01976, EC 1.1.1.157). Catalysed by 3-hydroxybutyryl-CoA dehydrogenase: K5I23_14120.
- Acetoacetyl-CoA => Acetyl-CoA. 2 Acetyl-CoA <=> CoA + Acetoacetyl-CoA (R00238, EC 2.3.1.9). Catalysed by acetyl-CoA C-acetyltransferase: K5I23_14110.
- Glutaconyl-1-CoA => Crotonoyl-CoA. Glutaconyl-1-CoA <=> Crotonoyl-CoA + CO2 (R03028, EC 1.3.8.6, 7.2.4.5). Catalysed by carboxybiotin decarboxylase: K5I23_11675, K5I23_02985; glutaconyl-CoA/methylmalonyl-CoA decarboxylase subunit gamma: K5I23_09670.
